Phenylalanine metabolism - Ascochyta rabiei
KEGG pathway arab00360
Organism: Ascochyta rabiei (Eukaryotes > Fungi > Ascomycetes > Dothideomycetes)
The steps and any description are KEGG's general ones. This genome's genes are matched to them by orthology.
Class: Metabolism > Amino acid metabolism

[Reactions]
(3S)-3-Hydroxyadipyl-CoA => 3-Oxoadipyl-CoA. (3S)-3-Hydroxyadipyl-CoA + NAD+ <=> 3-Oxoadipyl-CoA + NADH + H+ (R06941, EC 1.1.1.157). Catalysed by 3-hydroxybutyryl-CoA dehydrogenase: EKO05_0004824.
Phenylacetic acid => 2-Hydroxyphenylacetate. Phenylacetic acid + [Reduced NADPH---hemoprotein reductase] + Oxygen <=> 2-Hydroxyphenylacetate + [Oxidized NADPH---hemoprotein reductase] + H2O (R05487, EC 1.14.14.54). Catalysed by phenylacetate 2-hydroxylase: EKO05_0001612.
Phenylpyruvate <=> L-Phenylalanine. L-Phenylalanine + 2-Oxoglutarate <=> Phenylpyruvate + L-Glutamate (R00694, EC 2.6.1.1, 2.6.1.5, 2.6.1.57, 2.6.1.9). Catalysed by histidinol-phosphate aminotransferase: EKO05_0005660; aromatic amino acid aminotransferase I / 2-aminoadipate transaminase: EKO05_0002155; aspartate aminotransferase, cytoplasmic: EKO05_0011091; aspartate aminotransferase, mitochondrial: EKO05_0006467.
Phenylpyruvate => 2-Hydroxyphenylacetate. Phenylpyruvate + Oxygen <=> 2-Hydroxyphenylacetate + CO2 (R01372, EC 1.13.11.27). Catalysed by 4-hydroxyphenylpyruvate dioxygenase: EKO05_0008592.
L-Phenylalanine => Phenylpyruvate. L-Phenylalanine + H2O + Oxygen <=> Phenylpyruvate + Ammonia + Hydrogen peroxide (R00689, EC 1.4.3.2). Catalysed by L-amino-acid oxidase: EKO05_0010709.
2-Phenylacetamide => Phenylacetic acid. 2-Phenylacetamide + H2O <=> Phenylacetic acid + Ammonia (R02540, EC 3.5.1.4). Catalysed by amidase: EKO05_0001890, EKO05_0002837, EKO05_0003564, EKO05_0006823, EKO05_0007531, EKO05_0009957, EKO05_0010664, EKO05_0010725.
L-Phenylalanine => 2-Phenylacetamide. L-Phenylalanine + Oxygen <=> 2-Phenylacetamide + CO2 (R00698, EC 1.11.1.21). Catalysed by catalase-peroxidase: EKO05_0011424.
L-Phenylalanine => Phenethylamine. L-Phenylalanine <=> Phenethylamine + CO2 (R00699, EC 4.1.1.28). Catalysed by aromatic-L-amino-acid/L-tryptophan decarboxylase: EKO05_0007650.
Phenethylamine <=> Phenylacetaldehyde. Phenethylamine + Oxygen + H2O <=> Phenylacetaldehyde + Ammonia + Hydrogen peroxide (R02613, EC 1.4.3.21). Catalysed by primary-amine oxidase: EKO05_0000121, EKO05_0002802, EKO05_0002829.
